Pathway: Benzoate degradation - Shewanella avicenniae
KEGG pathway savi00362
Organism: Shewanella avicenniae (Prokaryotes > Bacteria > other Gammaproteobacteria > Shewanella)
The steps and any description are KEGG's general ones. This genome's genes are matched to them by orthology.
Only part of this genome's gene assignments is listed here.
Class: Metabolism > Xenobiotics biodegradation and metabolism

Reactions
  Cyclohexane-1-carboxylate => trans-4-Hydroxycyclohexanecarboxylate. Cyclohexane-1-carboxylate + 2 Reduced ferredoxin + Oxygen + 2 H+ <=> trans-4-Hydroxycyclohexanecarboxylate + 2 Oxidized ferredoxin + H2O (R13327, EC 1.14.15.40). Catalysed by ferredoxin, 2Fe-2S: fdx (JYB87_06480).
  2-Hydroxymuconate <=> gamma-Oxalocrotonate (R03966, EC 5.3.2.6). Catalysed by 4-oxalocrotonate tautomerase: pptA (JYB87_09990).
  3-Oxoadipyl-CoA => Succinyl-CoA + Acetyl-CoA. Succinyl-CoA + Acetyl-CoA <=> CoA + 3-Oxoadipyl-CoA (R00829, EC 2.3.1.16). Catalysed by acetyl-CoA acyltransferase: fadA (JYB87_00045), fadI (JYB87_11065).
  3-Hydroxypimeloyl-CoA => 3-Oxopimeloyl-CoA. 3-Hydroxypimeloyl-CoA + NAD+ <=> 3-Oxopimeloyl-CoA + NADH + H+ (R05305, EC 1.1.1.35). Catalysed by 3-hydroxyacyl-CoA dehydrogenase / enoyl-CoA hydratase / 3-hydroxybutyryl-CoA epimerase: fadJ (JYB87_11060); 3-hydroxyacyl-CoA dehydrogenase / enoyl-CoA hydratase / 3-hydroxybutyryl-CoA epimerase / enoyl-CoA isomerase: fadB (JYB87_00050).
  3-Oxopimeloyl-CoA => Glutaryl-CoA. 3-Oxopimeloyl-CoA + CoA <=> Glutaryl-CoA + Acetyl-CoA (R05586, EC 2.3.1.16). Catalysed by acetyl-CoA acyltransferase: fadA, fadI.
  Crotonoyl-CoA => (S)-3-Hydroxybutanoyl-CoA. (S)-3-Hydroxybutanoyl-CoA <=> Crotonoyl-CoA + H2O (R03026, EC 4.2.1.17). Catalysed by 3-hydroxyacyl-CoA dehydrogenase / enoyl-CoA hydratase / 3-hydroxybutyryl-CoA epimerase: fadJ; 3-hydroxyacyl-CoA dehydrogenase / enoyl-CoA hydratase / 3-hydroxybutyryl-CoA epimerase / enoyl-CoA isomerase: fadB.
  Acetoacetyl-CoA => Acetyl-CoA. 2 Acetyl-CoA <=> CoA + Acetoacetyl-CoA (R00238, EC 2.3.1.16, 2.3.1.9). Catalysed by acetyl-CoA C-acetyltransferase: JYB87_06855; acetyl-CoA acyltransferase: fadA, fadI.
